Organism: Micromonas commoda
Source: MapMan bin assignment (PLAZA 5.0)

Subgroup 1 (1):
MCO13G130

Nucleotide exchange factor (1):
MCO07G082

MapMan bin: Protein homeostasis > protein quality control > plastidial Hsp70 chaperone system
Identifier: 19.1.4
Parent bin: Protein homeostasis > protein quality control
Child terms with annotated genes: Protein homeostasis > protein quality control > plastidial Hsp70 chaperone system > chaperone (cpHsc70) (1); Protein homeostasis > protein quality control > plastidial Hsp70 chaperone system > nucleotide exchange factor (CGE) (1)
